A KEGG organism pathway
Organism: Vidua macroura (Pin-tailed whydah) (Eukaryotes > Animals > Birds > Passeriformes)
Derived from the reference map by orthology, which does not show that the pathway is active here.
Only part of this genome's gene assignments is listed here.

Reaction sequence 1 (genes listed for only part of it)
(1) [Protein]-L-serine + UDP-N-acetyl-D-galactosamine => Tn antigen. Reaction R05907.
(2) Tn antigen => Thomsen-Friedenreich antigen. UDP-D-galactose + Tn antigen <=> UDP + Thomsen-Friedenreich antigen (R05908, EC 2.4.1.122). Catalysed by glycoprotein-N-acetylgalactosamine 3-beta-galactosyltransferase: C1GALT1 (128819655).
(3) Thomsen-Friedenreich antigen => (Gal)1 (GalNAc)1 (GlcNAc)1 (Ser/Thr)1. UDP-N-acetyl-D-glucosamine + Thomsen-Friedenreich antigen <=> UDP + G00025 (R05912, EC 2.4.1.102). Catalysed by beta-1,3-galactosyl-O-glycosyl-glycoprotein beta-1,6-N-acetylglucosaminyltransferase: GCNT1 (128822528); N-acetylglucosaminyltransferase 3, mucin type: GCNT3 (128813290); beta-1,6-N-acetylglucosaminyltransferase 4: GCNT4 (128821874).
(4) From the product of step 1: Tn antigen => (GalNAc)1 (GlcNAc)1 (Ser/Thr)1. Reaction R05909.
(5) (GalNAc)1 (GlcNAc)1 (Ser/Thr)1 => (GalNAc)1 (GlcNAc)2 (Ser/Thr)1. UDP-N-acetyl-D-glucosamine + G00028 <=> UDP + G00029 (R05915, EC 2.4.1.148). Catalysed by N-acetylglucosaminyltransferase 3, mucin type: GCNT3.
(6) From the product of step 1: Tn antigen => (GalNAc)1 (GlcNAc)1 (Ser/Thr)1. UDP-N-acetyl-D-glucosamine + Tn antigen <=> UDP + G00031 (R05910, EC 2.4.1.102). Catalysed by beta-1,3-galactosyl-O-glycosyl-glycoprotein beta-1,6-N-acetylglucosaminyltransferase: GCNT1.

Further reactions
- Thomsen-Friedenreich antigen => Sialyl T antigen. CMP-N-acetylneuraminate + Thomsen-Friedenreich antigen <=> CMP + Sialyl T antigen (R05913, EC 2.4.3.4). Catalysed by beta-galactoside alpha-2,3-sialyltransferase (sialyltransferase 4B): ST3GAL2 (128812933).
- Sialyl T antigen => (Gal)1 (GalNAc)1 (Neu5Ac)2 (Ser/Thr)1. CMP-N-acetylneuraminate + Sialyl T antigen <=> CMP + G00027 (R05914, EC 2.4.3.7). Catalysed by N-acetylgalactosaminide alpha-2,6-sialyltransferase (sialyltransferase 7D): ST6GALNAC4 (128817711).
- (GalNAc)1 (GlcNAc)1 (Ser/Thr)1 => (Gal)1 (GalNAc)1 (GlcNAc)1 (Ser/Thr)1. UDP-D-galactose + G00031 <=> UDP + G00032 (R07628, EC 2.4.1.-). Catalysed by beta-1,4-galactosyltransferase 5: B4GALT5 (128815984).

This pathway is Mucin type O-glycan biosynthesis - Vidua macroura (Pin-tailed whydah).
KEGG pathway vmc00512
Class: Metabolism > Glycan biosynthesis and metabolism
